Guanine degradation in Vibrio brasiliensis LMG 20546

Class: Purine metabolism. Proteins placed by automatic annotation (unreviewed entries).

Sub-pathway: xanthine from guanine
Step 1 of 1: guanine deaminase (EC 3.5.4.3). Genes: VIBR0546_17658 (E8LWX9)
  guanine + H2O + H(+) = xanthine + NH4(+) [RHEA:14665]
